Galactose metabolism in Pontixanthobacter gangjinensis

Class: Carbohydrate metabolism. Proteins placed by automatic annotation (unreviewed entries).

Member: UDP-glucose 4-epimerase (EC 5.1.3.2). Genes: galE (GRI36_03960, A0A6I4SMQ6)
  UDP-alpha-D-glucose = UDP-alpha-D-galactose [RHEA:22168]
